# Dihydroergotamine Mechanism of Action Action Pathway (SMP0127001, PW128619)

Organism: Homo sapiens
Category: Metabolite Pathway / Drug Action

## Description
Dihydroergotamine (DHE) is an ergot alkaloid used in the acute treatment of migraine headache and cluster headache. Dihydroergotamine is used as an abortive therapy for migraines with or without aura. Its use has largely been supplanted by triptans in current therapy due to the class's greater selectivity and more favourable side effect profile. DHE has several proposed mechanisms which may contribute to its therapeutic efficacy as an abortive therapy in migraines. Firstly, DHE's s agonist action on 5-hydroxytryptamine (5HT) 1b receptors in the smooth muscle of the cranial vasculature may provide relief via vasoconstriction of the blood vessels which typically become dilated due to the release of CGRP during migraine attacks. DHE's off-target action at alpha-adrenergic receptors may further contribute via this mechanism. The remaining mechanisms are thought to provide relief through the effects on the neurogenic causes of migraine symptoms. Agonist action by DHE on 5-HT1b and 5-HT1d receptors inhibits nociceptive signalling through the ventroposteromedial thalamus to the trigeminal sensory neurons. Further action on 5-HT1b and 5-HT1d receptors with the addition of agonist activity on 5-HT1f in the trigeminal nucleus caudalis decreases afferent signalling to trigeminal sensory neurons which contributes to central sensitization. The success of experimental compounds selectively targetting the 5-HT1f receptor lends support to this mechanism. Lastly, action at 5-HT1d receptors on trigeminal nerve terminals inhibits the release of vasoactive neuropeptides thought to contribute to pain and inflammation during a migraine attack. DHE is known to have 10-fold less potency at the 5-HT1b receptor than its predecessor ergotamine which reduces the incidence of vascular side effects. Notably, DHE slowly diffuses from receptors resulting in unreliable prediction of effects from plasma concentration.

## Proteins
Myosin light chain kinase, smooth muscle (MYLK, Q15746); 5-hydroxytryptamine receptor 1B (HTR1B, P28222); Guanine nucleotide-binding protein G(i) subunit alpha-1 (GNAI1, P63096); Guanine nucleotide-binding protein G(I)/G(S)/G(T) subunit beta-1 (GNB1, P62873); Adenylate cyclase type 5 (ADCY5, O95622); Myosin light chain 3 (MYL3, P08590); Voltage-dependent P/Q-type calcium channel subunit alpha-1A (CACNA1A, O00555); Voltage-dependent L-type calcium channel subunit beta-1 (CACNB1, Q02641); Voltage-dependent calcium channel subunit alpha-2/delta-2 (CACNA2D2, Q9NY47); Serine/threonine-protein phosphatase PP1-beta catalytic subunit (PPP1CB, P62140); Calmodulin-1 (CALM1, P0DP23); Calmodulin; Kinase

## Genes in the diagram
GNG2, PRKAR1A, PRKAR2A

## Compounds and other labels in the diagram
Activation; Adenosine triphosphate; Calcium; Dihydroergotamine; Magnesium; Manganese; Protein kinase A; Pyrophosphate

## Reactions among these elements
1. Adenosine triphosphate => cAMP + Pyrophosphate; catalyst: Adenylyl cyclase complex (ADCY1, ADCY2, ADCY3, ADCY5, ADCY6, ADCY7, ADCY8, ADCY9, ADCY4)

## References
PMID 29126136, PMID 32119394, PMID 31985952, PMID 3417683, PMID 3357795, PMID 2789520, PMID 10198165, PMID 8575746, PMID 9160829, PMID 6385987, PMID 7925473, PMID 12508121, PMID 24482543